Gut microbiome atlas model msp_1484: Glycerolipid metabolism
Organism: unclassified Clostridiales 6 (metagenomic species pangenome msp_1484)
12 reactions.
The model file names no subsystems; reactions are grouped by the subsystem or pathway that their identifiers have in BiGG, VMH, KEGG or MetaCyc, so a group may be only a fragment of its pathway.

1. ATP:glycerone phosphotransferase, EC 2.7.1.29
   ATP + Glycerone -> ADP + Glycerone-phosphate  (cytosol)

2. Glycerol:NAD+ oxidoreductase, EC 1.1.1.1, 1.1.1.2, 1.1.1.21, 1.1.1.72
   NADH + H+ + D-Glyceraldehyde -> NAD + Glycerol  (cytosol)

3. ATP:glycerol 3-phosphotransferase, EC 2.7.1.30
   ATP + Glycerol -> ADP + Glycerol-3-phosphate  (cytosol)

4. acyl-CoA:sn-glycerol-3-phosphate 1-O-acyltransferase, EC 2.3.1.15
   Glycerol-3-phosphate + Acyl-CoA -> CoA + 1-Acyl-sn-glycerol 3-phosphate  (cytosol)

5. 1-acylglycerol-3-phosphate O-acyltransferase, EC 2.3.1.51
   1-Acyl-sn-glycerol 3-phosphate + Acyl-CoA -> CoA + 1,2-diacyl-sn-glycerol 3-phosphate  (cytosol)

6. Glycerol:NADP+ oxidoreductase, EC 1.1.1.1, 1.1.1.2, 1.1.1.21, 1.1.1.72
   NADPH + H+ + D-Glyceraldehyde -> NADP + Glycerol  (cytosol)

7. Glycerol-ester acylhydrolase, EC 3.1.1.23, 3.1.1.79
   H2O + Glyceride -> Carboxylic acid + H+ + Glycerol  (cytosol)

8. D-Glyceraldehyde:NAD+ oxidoreductase, EC 1.2.1.3
   H2O + NAD + D-Glyceraldehyde -> NADH + 2 H+ + Glycerate  (cytosol)

9. Phosphatidylglycerol:membrane-derived-oligosaccharide-D-glucose, EC 2.7.8.20
   Phosphatidylglycerol + Diglucosyl-diacylglycerol <-> 1,2-Diacyl-sn-glycerol + Glycerophosphoglycoglycerolipid  (cytosol)

10. ATP:1,2-diacylglycerol 3-phosphotransferase, EC 2.7.1.107
   ATP + 1,2-Diacyl-sn-glycerol -> ADP + 1,2-diacyl-sn-glycerol 3-phosphate  (cytosol)

11. UDPglucose:1,2-diacylglycerol 3-D-glucosyltransferase, EC 2.4.1.157
   UDP-glucose + 1,2-Diacyl-sn-glycerol <-> UDP + Glcbeta1->3acyl2Gro  (cytosol)

12. Digalactosyl-diacylglycerol galactohydrolase, EC 3.2.1.22
   H2O + DGDG -> Galactose + MGDG  (cytosol)